Nucleocytoplasmic transport - Echinops telfairi (small Madagascar hedgehog)
KEGG pathway etf03013
Organism: Echinops telfairi (small Madagascar hedgehog) (Eukaryotes > Animals > Mammals > other Eutheria)
The steps and any description are KEGG's general ones. This genome's genes are matched to them by orthology.
Class: Genetic Information Processing > Translation

Genes:
- 101638806: elongation factor 1-alpha 1-like [K03231]
- 101650688: LOW QUALITY PROTEIN: elongation factor 1-alpha 1-like [K03231]
- EEF1A2 (101658854): elongation factor 1-alpha 2 [K03231]
- SENP2 (101652764): sentrin-specific protease 2 isoform X1 [K03345; EC 3.4.22.68]
- 101660025: sentrin-specific protease 2-like [K03345; EC 3.4.22.68]
- NMD3 (101655540): 60S ribosomal export protein NMD3 [K07562]
- 101641697: GTP-binding nuclear protein Ran-like [K07936]
- RAN (101653257): GTP-binding nuclear protein Ran [K07936]
- 101653849: GTP-binding nuclear protein Ran-like [K07936]
- 105978975: GTP-binding nuclear protein Ran-like [K07936]
- 115870135: GTP-binding nuclear protein Ran-like [K07936]
- TPR (101655135): nucleoprotein TPR isoform X1 [K09291]
- UBE2I (101654925): SUMO-conjugating enzyme UBC9 [K10577]
- 101640301: small ubiquitin-related modifier 2-like [K12160]
- 101643972: small ubiquitin-related modifier 2-like isoform X1 [K12160]
- 101648904: small ubiquitin-related modifier 2-like [K12160]
- 101649116: small ubiquitin-related modifier 2-like [K12160]
- 101649284: small ubiquitin-related modifier 2-like [K12160]
- 101650324: small ubiquitin-related modifier 2-like [K12160]
- 101651156: small ubiquitin-related modifier 1 [K12160]
- 101653063: small ubiquitin-related modifier 1-like [K12160]
- SUMO2 (101661207): small ubiquitin-related modifier 2 [K12160]
- SUMO3 (101662926): small ubiquitin-related modifier 3 [K12160]
- 105978284: small ubiquitin-related modifier 4-like [K12160]
- 105978706: small ubiquitin-related modifier 1-like [K12160]
- 105978939: small ubiquitin-related modifier 1-like [K12160]
- 105979013: small ubiquitin-related modifier 2-like [K12160]
- 105979552: small ubiquitin-related modifier 2-like [K12160]
- 115870671: small ubiquitin-related modifier 1-like [K12160]
- SUMO1 (123522378): small ubiquitin-related modifier 1 isoform X1 [K12160]
- RANBP2 (101647733): E3 SUMO-protein ligase RanBP2 [K12172; EC 2.3.2.-]
- DDX39B (101652957): spliceosome RNA helicase DDX39B [K12812; EC 5.6.2.7]
- ACIN1 (101663260): apoptotic chromatin condensation inducer in the nucleus isoform X3 [K12875]
- 101654461: RNA-binding protein 8A-like [K12876]
- RBM8A (101655106): RNA-binding protein 8A isoform X1 [K12876]
- 101639377: protein mago nashi homolog [K12877]
- 101651647: protein mago nashi homolog [K12877]
- THOC1 (101640986): THO complex subunit 1 [K12878]
- 101648636: LOW QUALITY PROTEIN: THO complex subunit 1-like [K12878]
- THOC2 (101662280): THO complex subunit 2 isoform X1 [K12879]
- THOC3 (101639152): THO complex subunit 3 [K12880]
- NCBP1 (101654323): nuclear cap-binding protein subunit 1 isoform X1 [K12882]
- NCBP2 (101655909): nuclear cap-binding protein subunit 2 [K12883]
- EIF4A3 (101650456): eukaryotic initiation factor 4A-III [K13025; EC 5.6.2.7]
- PNN (101657569): pinin [K13114]
- 101639458: snurportin-1 [K13151]
- SNUPN (101639774): snurportin-1 [K13151]
- SRRM1 (101657408): serine/arginine repetitive matrix protein 1 [K13171]
- THOC5 (101659074): LOW QUALITY PROTEIN: THO complex subunit 5 homolog [K13174]
- THOC6 (101638280): THO complex subunit 6 homolog [K13175]
- THOC7 (101654707): THO complex subunit 7 homolog [K13176]
- SEC13 (101638996): protein SEC13 homolog isoform X1 [K14004]
- 101647612: nuclear RNA export factor 2 [K14284]
- 101648549: nuclear RNA export factor 2-like [K14284]
- 101650421: nuclear RNA export factor 2-like isoform X1 [K14284]
- NXF1 (101652766): nuclear RNA export factor 1 [K14284]
- 101664005: nuclear RNA export factor 3-like [K14284]
- 123521716: nuclear RNA export factor 1-like [K14284]
- 123521723: nuclear RNA export factor 3-like [K14284]
- 123521724: nuclear RNA export factor 3-like [K14284]
- 123521725: nuclear RNA export factor 1-like isoform X1 [K14284]
- 123521751: nuclear RNA export factor 3-like [K14284]
- NXT2 (101653885): NTF2-related export protein 2 isoform X1 [K14285]
- 101658147: NTF2-related export protein 1-like [K14285]
- NXT1 (101659399): NTF2-related export protein 1 [K14285]
- XPOT (101650003): exportin-T [K14288]
- XPO5 (101654212): exportin-5 [K14289]
- XPO1 (101646285): exportin-1 [K14290]
- PHAX (101650590): phosphorylated adapter RNA export protein [K14291]
- KPNB1 (101642471): importin subunit beta-1 [K14293]
- 101652256: LOW QUALITY PROTEIN: partner of Y14 and mago-like [K14294]
- PYM1 (101664419): partner of Y14 and mago [K14294]
- NUP50 (101663898): nuclear pore complex protein Nup50 [K14295]
- NUP153 (101643536): nuclear pore complex protein Nup153 [K14296]
- NUP98 (101655145): nuclear pore complex protein Nup98-Nup96 isoform X1 [K14297]
- RAE1 (101653119): mRNA export factor [K14298]
- 105978486: LOW QUALITY PROTEIN: mRNA export factor-like [K14298]
- SEH1L (101646677): nucleoporin SEH1 [K14299]
- NUP133 (101664688): nuclear pore complex protein Nup133 [K14300]
- NUP107 (101643373): nuclear pore complex protein Nup107 [K14301]
- NUP37 (101645276): nucleoporin Nup37 [K14302]
- NUP160 (101663000): nuclear pore complex protein Nup160 [K14303]
- NUP85 (101662902): nuclear pore complex protein Nup85 isoform X1 [K14304]
- NUP43 (101640041): nucleoporin Nup43 [K14305]
- NUP62 (123521974): nuclear pore glycoprotein p62 [K14306]
- NUP62CL (123522645): nucleoporin-62 C-terminal-like protein [K14306]
- NUP58 (101640231): nucleoporin p58/p45 isoform X1 [K14307]
- NUP54 (101641199): nucleoporin p54 [K14308]
- NUP93 (101652291): nuclear pore complex protein Nup93 isoform X1 [K14309]
- NUP205 (101644267): nuclear pore complex protein Nup205 [K14310]
- NUP188 (101638408): nucleoporin NUP188 [K14311]
- NUP155 (101644948): nuclear pore complex protein Nup155 isoform X1 [K14312]
- NUP35 (101642339): nucleoporin NUP35 isoform X1 [K14313]
- NUP210L (101660416): nuclear pore membrane glycoprotein 210-like [K14314]
- NUP210 (101664545): nuclear pore membrane glycoprotein 210 [K14314]
- NDC1 (101638344): nucleoporin NDC1 [K14315]
- POM121C (101648868): nuclear envelope pore membrane protein POM 121C [K14316]
- NUP214 (101659361): nuclear pore complex protein Nup214 isoform X1 [K14317]
- NUP88 (101640446): nuclear pore complex protein Nup88 [K14318]
- RANGAP1 (101647392): ran GTPase-activating protein 1 [K14319]
- AAAS (101650259): aladin isoform X2 [K14320]
- NUP42 (101638999): nucleoporin NUP42 isoform X2 [K14321]
- CASC3 (101643619): protein CASC3 [K14323]
- SAP18 (101652247): histone deacetylase complex subunit SAP18 [K14324]
- 101653156: LOW QUALITY PROTEIN: histone deacetylase complex subunit SAP18-like [K14324]
- RNPS1 (101661190): RNA-binding protein with serine-rich domain 1 isoform X1 [K14325]
- UPF1 (101660876): regulator of nonsense transcripts 1 isoform X6 [K14326; EC 5.6.2.5, 5.6.2.3]
- UPF2 (101656406): regulator of nonsense transcripts 2 [K14327]
- UPF3A (101650540): regulator of nonsense transcripts 3A isoform X1 [K14328]
- UPF3B (101663845): regulator of nonsense transcripts 3B isoform X1 [K14328]
- KPNA6 (101640174): importin subunit alpha-7 [K15042]
- KPNA5 (101645721): LOW QUALITY PROTEIN: importin subunit alpha-6 [K15042]
- 101647905: LOW QUALITY PROTEIN: importin subunit alpha-1-like [K15043]
- KPNA7 (101649926): importin subunit alpha-8 [K15043]
- 101652414: LOW QUALITY PROTEIN: importin subunit alpha-8-like [K15043]
- 101662333: LOW QUALITY PROTEIN: importin subunit alpha-1-like [K15043]
- KPNA2 (101662349): importin subunit alpha-1 [K15043]
- TNPO3 (101664568): transportin-3 [K15436]
- CSE1L (123522298): exportin-2 [K18423]
- XPO7 (101649297): exportin-7 isoform X2 [K18460]
- 101645306: ATP-dependent RNA helicase DDX19A isoform X1 [K18655; EC 5.6.2.7]
- 123520875: ATP-dependent RNA helicase DDX19B-like [K18655; EC 5.6.2.7]
- GLE1 (101640723): mRNA export factor GLE1 [K18723]
- TNPO2 (101654559): transportin-2 isoform X1 [K18727]
- TNPO1 (101649813): transportin-1 isoform X1 [K18752]
- IPO8 (101647181): importin-8 [K18755]
- IPO4 (101641995): importin-4 [K20221]
- IPO5 (101655122): importin-5 [K20222]
- IPO7 (101651914): importin-7 [K20223]
- IPO9 (101661476): importin-9 [K20224]
- TMEM33 (101658460): transmembrane protein 33 [K20724]
- KPNA4 (101639734): importin subunit alpha-4/3 [K23583]
- KPNA3 (101644196): importin subunit alpha-4/3 [K23583]
- KPNA1 (101645026): importin subunit alpha-5 [K23940]
- RANBP17 (101650278): ran-binding protein 17 [K24115]
- AHCTF1 (101659489): protein ELYS [K25129]
- IPO11 (101664126): importin-11 [K25201]
- XPO4 (101653514): exportin-4 [K25203]
- XPO6 (101653151): exportin-6 [K25204]
